One subsystem of EMBL GEMs Bizionia argentinensis JUB59, a genome-scale metabolic model of Bizionia argentinensis JUB59: 3 reactions and 2 genes.
The model file names no subsystems; reactions are grouped by the subsystem or pathway that their identifiers have in BiGG, VMH, KEGG or MetaCyc, so a group may be only a fragment of its pathway.

reaction | equation | compartment | EC | gene rule | PMID
Glycine C acetyltransferase  irreversible | L-2-Amino-3-oxobutanoate + CoA => Acetyl-CoA + Glycine | cytosol | 2.3.1.37 | WP_008637864.1 | -
L-allo-Threonine Aldolase | L-Allo-threonine => Acetaldehyde + Glycine | cytosol | 4.1.2.5 | WP_008638556.1 | -
Threonine aldolase | L-Threonine => Acetaldehyde + Glycine | cytosol | 4.1.2.5 | WP_008638556.1 | -

Subsystem: Glycine, serine, alanine, and threonine metabolism